Gluconeogenesis in Metapseudomonas resinovorans NBRC 106553

Class: Carbohydrate biosynthesis. Proteins placed by automatic annotation (unreviewed entries).

Member: pyruvate, water dikinase (EC 2.7.9.2). Genes: ppsA (PCA10_37180, S6AL55)
  pyruvate + ATP + H2O = phosphoenolpyruvate + AMP + phosphate + 2 H(+) [RHEA:11364]
Member: glucose-6-phosphate isomerase (EC 5.3.1.9). Genes: pgi (PCA10_48920, S6BNK6)
  alpha-D-glucose 6-phosphate = beta-D-fructose 6-phosphate [RHEA:11816]
Member: triose-phosphate isomerase (EC 5.3.1.1). Genes: tpiA (PCA10_49150, S6AIX4)
  D-glyceraldehyde 3-phosphate = dihydroxyacetone phosphate [RHEA:18585]
Member: phosphoenolpyruvate carboxykinase (ATP) (EC 4.1.1.49). Genes: pckA (PCA10_54120, S6BQ41)
  oxaloacetate + ATP = phosphoenolpyruvate + ADP + CO2 [RHEA:18617]
